L-proline biosynthesis in Acinetobacter lanii

Class: Amino-acid biosynthesis. Proteins placed by automatic annotation (unreviewed entries).

Sub-pathway: L-glutamate 5-semialdehyde from L-glutamate
Step 1 of 2: glutamate 5-kinase (EC 2.7.2.11). Genes: proB (G8D99_09865, A0A6G8S5P3)
  L-glutamate + ATP = L-glutamyl 5-phosphate + ADP [RHEA:14877]
Step 2 of 2: glutamate-5-semialdehyde dehydrogenase (EC 1.2.1.41). Genes: proA (G8D99_12900, A0A6G8S8Q6)
  L-glutamate 5-semialdehyde + phosphate + NADP(+) = L-glutamyl 5-phosphate + NADPH + H(+) [RHEA:19541]

Sub-pathway: L-proline from L-glutamate 5-semialdehyde
Step 1 of 1: pyrroline-5-carboxylate reductase (EC 1.5.1.2). Genes: proC (G8D99_12585, A0A6G8S689)
  L-proline + NAD(+) = (S)-1-pyrroline-5-carboxylate + NADH + 2 H(+) [RHEA:14105]
  L-proline + NADP(+) = (S)-1-pyrroline-5-carboxylate + NADPH + 2 H(+) [RHEA:14109]
